# Porphyrin metabolism - Henningerozyma blattae
KEGG pathway tbl00860
Organism: Henningerozyma blattae (Eukaryotes > Fungi > Ascomycetes > Saccharomycetes)
The steps and any description are KEGG's general ones. This genome's genes are matched to them by orthology.
Class: Metabolism > Metabolism of cofactors and vitamins

Heme biosynthesis, animals and fungi, glycine => heme (module M00868, complete in this genome)
1) Glycine => 5-Aminolevulinate. Succinyl-CoA + Glycine <=> 5-Aminolevulinate + CoA + CO2 (R00830, EC 2.3.1.37). Catalysed by 5-aminolevulinate synthase: TBLA0A01440 (TBLA_0A01440).
2) 5-Aminolevulinate => Porphobilinogen. 2 5-Aminolevulinate <=> Porphobilinogen + 2 H2O (R00036, EC 4.2.1.24). Catalysed by porphobilinogen synthase: TBLA0E01590 (TBLA_0E01590).
3) Porphobilinogen => Hydroxymethylbilane. 4 Porphobilinogen + H2O <=> Hydroxymethylbilane + 4 Ammonia (R00084, EC 2.5.1.61). Catalysed by hydroxymethylbilane synthase: TBLA0A01470 (TBLA_0A01470).
4) Hydroxymethylbilane => Uroporphyrinogen III. Hydroxymethylbilane <=> Uroporphyrinogen III + H2O (R03165, EC 4.2.1.75). Catalysed by uroporphyrinogen-III synthase: TBLA0B03480 (TBLA_0B03480).
5) Uroporphyrinogen III => Coproporphyrinogen III. Uroporphyrinogen III <=> Coproporphyrinogen III + 4 CO2 (R03197, EC 4.1.1.37). Catalysed by uroporphyrinogen decarboxylase: TBLA0G03210 (TBLA_0G03210).
6) Coproporphyrinogen III => Protoporphyrinogen IX. Coproporphyrinogen III + Oxygen <=> Protoporphyrinogen IX + 2 CO2 + 2 H2O (R03220, EC 1.3.3.3). Catalysed by coproporphyrinogen III oxidase: TBLA0G03130 (TBLA_0G03130).
7) Protoporphyrinogen IX => Protoporphyrin. Protoporphyrinogen IX + 3 Oxygen <=> Protoporphyrin + 3 Hydrogen peroxide (R03222, EC 1.3.3.4). Catalysed by protoporphyrinogen/coproporphyrinogen III oxidase: TBLA0J01690 (TBLA_0J01690), TBLA0D04450 (TBLA_0D04450).
8) Protoporphyrin => Heme. Protoporphyrin + Fe2+ <=> Heme + 2 H+ (R00310, EC 4.98.1.1). Catalysed by protoporphyrin/coproporphyrin ferrochelatase: TBLA0A09680 (TBLA_0A09680).

Siroheme biosynthesis, glutamyl-tRNA => siroheme (module M00846, partly present)
1) L-Glutamyl-tRNA(Glu) => (S)-4-Amino-5-oxopentanoate. Reaction R04109. No gene is listed for this step.
2) (S)-4-Amino-5-oxopentanoate => 5-Aminolevulinate. Reaction R02272. No gene is listed for this step.
3) 5-Aminolevulinate => Porphobilinogen. Reaction R00036 (TBLA0E01590), as in step 2 of module M00868.
4) Porphobilinogen => Hydroxymethylbilane. Reaction R00084 (TBLA0A01470), as in step 3 of module M00868.
5) Hydroxymethylbilane => Uroporphyrinogen III. Reaction R03165 (TBLA0B03480), as in step 4 of module M00868.
6) Uroporphyrinogen III => Precorrin 2. 2 S-Adenosyl-L-methionine + Uroporphyrinogen III <=> 2 S-Adenosyl-L-homocysteine + Precorrin 2 (R03194, EC 2.1.1.107). Catalysed by uroporphyrin-III C-methyltransferase: TBLA0A09440 (TBLA_0A09440).
7) Precorrin 2 => Sirohydrochlorin. Precorrin 2 + NAD+ <=> Sirohydrochlorin + NADH + H+ (R03947, EC 1.3.1.76). Catalysed by precorrin-2 dehydrogenase / sirohydrochlorin ferrochelatase: TBLA0F02410 (TBLA_0F02410).
8) Sirohydrochlorin => Siroheme. Siroheme + 2 H+ <=> Fe2+ + Sirohydrochlorin (R02864, EC 4.99.1.4). Catalysed by precorrin-2 dehydrogenase / sirohydrochlorin ferrochelatase: TBLA0F02410.

Heme biosynthesis, bacteria, glutamyl-tRNA => coproporphyrin III => heme (module M00926, partly present)
1) L-Glutamyl-tRNA(Glu) => (S)-4-Amino-5-oxopentanoate. Reaction R04109. No gene is listed for this step.
2) (S)-4-Amino-5-oxopentanoate => 5-Aminolevulinate. Reaction R02272. No gene is listed for this step.
3) 5-Aminolevulinate => Porphobilinogen. Reaction R00036 (TBLA0E01590), as in step 2 of module M00868.
4) Porphobilinogen => Hydroxymethylbilane. Reaction R00084 (TBLA0A01470), as in step 3 of module M00868.
5) Hydroxymethylbilane => Uroporphyrinogen III. Reaction R03165 (TBLA0B03480), as in step 4 of module M00868.
6) Uroporphyrinogen III => Coproporphyrinogen III. Reaction R03197 (TBLA0G03210), as in step 5 of module M00868.
7) Coproporphyrinogen III => Coproporphyrin III. Coproporphyrinogen III + 3 Oxygen <=> Coproporphyrin III + 3 Hydrogen peroxide (R04178, EC 1.3.3.15). Catalysed by protoporphyrinogen/coproporphyrinogen III oxidase: TBLA0J01690, TBLA0D04450.
8) Coproporphyrin III => Fe-coproporphyrin III. Fe-coproporphyrin III + 2 H+ <=> Coproporphyrin III + Fe2+ (R11329, EC 4.99.1.9). Catalysed by protoporphyrin/coproporphyrin ferrochelatase: TBLA0A09680.
9) Fe-coproporphyrin III => Heme. Reaction R11522. No gene is listed for this step.

Further reactions
L-Glutamate => L-Glutamyl-tRNA(Glu). tRNA(Glu) + L-Glutamate + ATP <=> L-Glutamyl-tRNA(Glu) + Diphosphate + AMP (R05578, EC 6.1.1.17). Catalysed by glutamyl-tRNA synthetase: TBLA0E02180 (TBLA_0E02180), TBLA0E00190 (TBLA_0E00190).
Uroporphyrinogen I => Coproporphyrinogen I. Uroporphyrinogen I <=> Coproporphyrinogen I + 4 CO2 (R04972, EC 4.1.1.37). Catalysed by uroporphyrinogen decarboxylase: TBLA0G03210.
Fe2+ => Fe3+. Oxygen + 4 Fe2+ + 4 H+ <=> 4 Fe3+ + 2 H2O (R00078, EC 1.16.3.1). Catalysed by frataxin: TBLA0B07150 (TBLA_0B07150).
Heme => Cytochrome c. Cytochrome c <=> Apocytochrome c + Heme (R02480, EC 4.4.1.17). Catalysed by cytochrome c heme-lyase: TBLA0C00880 (TBLA_0C00880), TBLA0F01590 (TBLA_0F01590).
Heme => Heme O. Heme + H2O + trans,trans-Farnesyl diphosphate <=> Heme O + Diphosphate (R07411, EC 2.5.1.141). Catalysed by heme o synthase: TBLA0D01220 (TBLA_0D01220).
Heme O => Heme A. Heme O + H2O + 2 Acceptor <=> Heme A + 2 Reduced acceptor (R07412, EC 1.17.99.9). Catalysed by heme a synthase: TBLA0A08680 (TBLA_0A08680).

Modules complete in this genome
Heme biosynthesis, animals and fungi, glycine => heme (M00868)
